(S)-allantoin degradation in Pseudomyxococcus hansupus

Class: Nitrogen metabolism. Proteins placed by automatic annotation (unreviewed entries).

Sub-pathway: (S)-ureidoglycolate from allantoate (aminidohydrolase route)
Step 1 of 1: allantoicase (EC 3.5.3.4). Genes: alc (A176_001010, A0A0H4WR96)
  allantoate + H2O = (S)-ureidoglycolate + urea [RHEA:11016]
